Fructose and mannose metabolism in Paenibacillus antibioticophila GD11
Subsystem of AGORA2 Paenibacillus antibioticophila GD11, a genome-scale metabolic model of Paenibacillus antibioticophila GD11, version 2.01. It holds 13 reactions and 18 genes.
Reactions are grouped by the subsystem they have in other AGORA2 strains.

- D-Fructose 1-phosphate <-> Dihydroxyacetone phosphate + D-Glyceraldehyde in the cytoplasm. D-Fructose 1-Phosphate D-Glyceraldehyde-3-Phosphate-Lyase (EC 4.1.2.13), encoded by TX85_RS25095. Rhea 30854; KEGG R02568; MetaNetX MNXR99460.
- L-Rhamnulose 1-phosphate <-> Dihydroxyacetone phosphate + (S)-lactaldehyde in the cytoplasm. Rhamnulose-1-phosphate aldolase (EC 4.1.2.19), encoded by TX85_RS05050. MetaNetX MNXR84117.
- L-fucose <-> L-fuculose in the cytoplasm. L-fucose isomerase (EC 5.3.1.25), encoded by TX85_RS15955. MetaNetX MNXR2192.
- D-Mannitol 1-phosphate + NAD+ <-> D-Fructose 6-phosphate + H+ + NADH in the cytoplasm. mannitol-1-phosphate 5-dehydrogenase (EC 1.1.1.17), encoded by TX85_RS13570. MetaNetX MNXR83262.
- D-Mannose 6-phosphate <-> D-Fructose 6-phosphate in the cytoplasm. Mannose-6-Phosphate Isomerase (EC 5.3.1.8), encoded by TX85_RS00945 or TX85_RS11455. KEGG R01819; MetaNetX MNXR101382.
- GDP + H+ + D-Mannose 1-phosphate -> GDP-alpha-D-mannose(2-) + phosphate in the cytoplasm. Mannose-1-Phosphate Guanylyltransferase (GDP) (EC 2.7.7.22), encoded by TX85_RS02875. Rhea 12908; KEGG R00883; MetaNetX MNXR101376.
- H2O + mannotriose (beta-1,4) <-> D-Galactose + Melibiose in the cytoplasm. Alpha-galactosidase (EC 3.2.1.22), encoded by TX85_RS18535 or TX85_RS18970. MetaNetX MNXR79744.
- D-Mannose 1-phosphate <-> D-Mannose 6-phosphate in the cytoplasm. Phosphomannomutase (EC 5.4.2.8), encoded by TX85_RS17810. Rhea 11143; KEGG R01818; MetaNetX MNXR101729.
- L-Rhamnose <-> L-Rhamnulose in the cytoplasm. L-rhamnose isomerase (EC 5.3.1.14), encoded by TX85_RS05045. MetaNetX MNXR4630.
- ATP + L-Rhamnulose -> ADP + H+ + L-Rhamnulose 1-phosphate in the cytoplasm. rhamnulokinase (EC 2.7.1.5), encoded by TX85_RS05040. MetaNetX MNXR4631.
- NAD+ + D-glucitol -> D-Fructose + H+ + NADH in the cytoplasm. D-Sorbitol Dehydrogenase (D-Fructose Producing) (EC 1.1.1.14, 1.1.1.15), encoded by TX85_RS15280. KEGG R00875; MetaNetX MNXR104283.
- ATP + D-Fructose -> ADP + D-Fructose 6-phosphate + H+ in the cytoplasm. Hexokinase (D-Fructose:ATP) (EC 2.7.1.1, 2.7.1.4), encoded by TX85_RS16080 or TX85_RS00830 or TX85_RS23835 or TX85_RS20025. KEGG R00867; MetaNetX MNXR100614.
- D-glucose <-> D-Fructose in the cytoplasm. xylose isomerase (EC 5.3.1.5), encoded by TX85_RS15465. MetaNetX MNXR93649.

Genes: TX85_RS25095, TX85_RS15955, TX85_RS16080, TX85_RS00830, TX85_RS23835, TX85_RS20025, TX85_RS13570, TX85_RS02875, TX85_RS00945, TX85_RS11455, TX85_RS18535, TX85_RS18970, TX85_RS17810, TX85_RS05045, TX85_RS05040, TX85_RS05050, TX85_RS15280, TX85_RS15465